Pathway: Naphthalene degradation - Alistipes indistinctus
KEGG pathway ait00626
Organism: Alistipes indistinctus (Prokaryotes > Bacteria > Bacteroidota > Alistipes)
The steps and any description are KEGG's general ones. This genome's genes are matched to them by orthology.
Class: Metabolism > Xenobiotics biodegradation and metabolism

[Reactions]
* 1-Hydroxymethylnaphthalene => 1-Naphthaldehyde. 1-Hydroxymethylnaphthalene + NAD+ <=> 1-Naphthaldehyde + NADH + H+ (R06917, EC 1.1.1.1). Catalysed by alcohol dehydrogenase: AI2BBH_18150.
* (2-Naphthyl)methanol => 2-Naphthaldehyde. (2-Naphthyl)methanol + NAD+ <=> 2-Naphthaldehyde + NADH + H+ (R06927, EC 1.1.1.1). Catalysed by alcohol dehydrogenase: AI2BBH_18150.
